One subsystem of 1795832.3 (emmamglass/ProbioticsAndWomensHealth), a genome-scale metabolic model of Eikenella halliae: 6 reactions and 1 gene.
The model file names no subsystems; reactions are grouped by the subsystem or pathway that their identifiers have in BiGG, VMH, KEGG or MetaCyc, so a group may be only a fragment of its pathway.
The model names genes by KEGG entries, such as ecor:SAMEA4412678_0199. These are probably homologs, not this organism's own genes.

- 2-(2'-Methylthio)ethylmalate <-> 3-(2'-Methylthio)ethylmalate in the cytosol. 2-(2'-methylthio)ethylmalate hydroxymutase (EC 5.4.4.-), encoded by ecor:SAMEA4412678_0199.
- 2-(7'-Methylthio)heptylmalate <-> 3-(7'-Methylthio)heptylmalate in the cytosol. 2-(3'-methylthio)heptylmalate hydroxymutase (EC 5.4.4.-), encoded by ecor:SAMEA4412678_0199.
- 2-(4'-Methylthio)butylmalate <-> 3-(4'-Methylthio)butylmalate in the cytosol. 2-(3'-methylthio)butylmalate hydroxymutase (EC 5.4.4.-), encoded by ecor:SAMEA4412678_0199.
- 2-(5'-Methylthio)pentylmalate <-> 3-(5'-Methylthio)pentylmalate in the cytosol. 2-(3'-methylthio)pentylmalate hydroxymutase (EC 5.4.4.-), encoded by ecor:SAMEA4412678_0199.
- 2-(6'-Methylthio)hexylmalate <-> 3-(6'-Methylthio)hexylmalate in the cytosol. 2-(3'-methylthio)hexylmalate hydroxymutase (EC 5.4.4.-), encoded by ecor:SAMEA4412678_0199.
- 2-(3'-Methylthio)propylmalate <-> 3-(3'-Methylthio)propylmalate in the cytosol. 2-(3'-methylthio)propylmalate hydroxymutase (EC 5.4.4.-), encoded by ecor:SAMEA4412678_0199.

Subsystem: Glucosinolate biosynthesis